AGORA2 Proteus penneri ATCC 35198: Glycerophospholipid metabolism (part 2 of 2)
Organism: Proteus penneri ATCC 35198
186 reactions and 42 genes.
Reactions are grouped by the subsystem they have in other AGORA2 strains.

- H2O + Phosphatidylglycerophosphate (14-methyl-hexadecanoyl, anteiso-C17) → Phosphatidylglycerol (14-methyl-hexadecanoyl, anteiso-C17) + phosphate in the cytoplasm. anteisoheptadecanoyl-Phosphatidylglycerophosphate phosphohydrolase (EC 3.1.3.27), encoded by g.1703.peg.3126.
- CDP-1,2-dianteisoheptadecanoylglycerol (14-methyl-hexadecanoyl, anteiso-C17) + L-serine → CMP + H+ + Phosphatidylserine (14-methyl-hexadecanoyl, anteiso-C17) in the cytoplasm. anteisoheptadecanoyl-CDPdiacylglycerol-serine O-phosphatidyltransferase (EC 2.7.8.8), encoded by g.1703.peg.4622.
- H+ + Phosphatidylserine (14-methyl-hexadecanoyl, anteiso-C17) → CO2 + Phosphatidylethanolamine (14-methyl-hexadecanoyl, anteiso-C17) in the cytoplasm. anteisoheptadecanoyl-phosphatidylserine decarboxylase (EC 4.1.1.65), encoded by g.1703.peg.1173 or g.1703.peg.1565 or g.1703.peg.1078.
- Glycerol 3-phosphate + H+ + fa1coa,Iso-C14:0 CoA Isotetradecanoyl-CoA → 1-isotetradecanoyl-sn-glycerol 3-phosphate (12-methyl-tridecanoyl, iso-C14) + CoA in the cytoplasm. isotetradecanoyl-glycerol-3-phosphate O-acyltransferase (EC 2.3.1.15), encoded by g.1703.peg.2051 or g.1703.peg.2660 or (g.1703.peg.3265 and g.1703.peg.2520).
- 1-isotetradecanoyl-sn-glycerol 3-phosphate (12-methyl-tridecanoyl, iso-C14) + fa1coa,Iso-C14:0 CoA Isotetradecanoyl-CoA → CoA + H+ + 1,2-diisotetradecanoyl-sn-glycerol 3-phosphate (12-methyl-tridecanoyl, iso-C14) in the cytoplasm. isotetradecanoyl-1-acylglycerol-3-phosphate O-acyltransferase (EC 2.3.1.51), encoded by g.1703.peg.2163 or g.1703.peg.141 or g.1703.peg.2065.
- CTP + H+ + 1,2-diisotetradecanoyl-sn-glycerol 3-phosphate (12-methyl-tridecanoyl, iso-C14) → CDP-1,2-diisotetradecanoylglycerol (12-methyl-tridecanoyl, iso-C14) + Diphosphate in the cytoplasm. isotetradecanoyl-phosphatidate cytidylyltransferase (EC 2.7.7.41), encoded by g.1703.peg.2940 or g.1703.peg.2512 or g.1703.peg.84.
- CDP-1,2-diisotetradecanoylglycerol (12-methyl-tridecanoyl, iso-C14) + Glycerol 3-phosphate → CMP + H+ + Phosphatidylglycerophosphate (12-methyltridecanoyl, iso-C14) in the cytoplasm. isotetradecanoyl-CDPdiacylglycerolsn-glycerol-3-phosphate 3-phosphatidyltransferase (EC 2.7.8.5), encoded by g.1703.peg.883 or g.1703.peg.4001.
- H2O + Phosphatidylglycerophosphate (12-methyltridecanoyl, iso-C14) → Phosphatidylglycerol (12-methyltridecanoyl, iso-C14) + phosphate in the cytoplasm. isotetradecanoyl-Phosphatidylglycerophosphate phosphohydrolase (EC 3.1.3.27), encoded by g.1703.peg.3126.
- CDP-1,2-diisotetradecanoylglycerol (12-methyl-tridecanoyl, iso-C14) + L-serine → CMP + H+ + Phosphatidylserine (12-methyl-tridecanoyl, iso-C14) in the cytoplasm. isotetradecanoyl-CDPdiacylglycerol-serine O-phosphatidyltransferase (EC 2.7.8.8), encoded by g.1703.peg.4622.
- H+ + Phosphatidylserine (12-methyl-tridecanoyl, iso-C14) → CO2 + Phosphatidylethanolamine (12-methyl-tridecanoyl, iso-C14) in the cytoplasm. isotetradecanoyl-phosphatidylserine decarboxylase (EC 4.1.1.65), encoded by g.1703.peg.1565 or g.1703.peg.1173 or g.1703.peg.1078.
- Glycerol 3-phosphate + H+ + fa3coa,Iso-C15:0 CoA Isopentadecanoyl-CoA → 1-isopentadecanoyl-sn-glycerol 3-phosphate (13-methyl-tetradecanoyl, iso-C15) + CoA in the cytoplasm. isopentadecanoyl-glycerol-3-phosphate O-acyltransferase (EC 2.3.1.15), encoded by g.1703.peg.2051 or g.1703.peg.2660 or (g.1703.peg.2520 and g.1703.peg.3265).
- 1-isopentadecanoyl-sn-glycerol 3-phosphate (13-methyl-tetradecanoyl, iso-C15) + fa3coa,Iso-C15:0 CoA Isopentadecanoyl-CoA → CoA + H+ + 1,2-diisopentadecanoyl-sn-glycerol 3-phosphate (13-methyl-tetradecanoyl, iso-C15) in the cytoplasm. isopentadecanoyl-1-acylglycerol-3-phosphate O-acyltransferase (EC 2.3.1.51), encoded by g.1703.peg.2163 or g.1703.peg.141 or g.1703.peg.2065.
- CTP + H+ + 1,2-diisopentadecanoyl-sn-glycerol 3-phosphate (13-methyl-tetradecanoyl, iso-C15) → CDP-1,2-diisopentadecanoylglycerol (13-methyl-tetradecanoyl, iso-C15) + Diphosphate in the cytoplasm. isopentadecanoyl-phosphatidate cytidylyltransferase (EC 2.7.7.41), encoded by g.1703.peg.2940 or g.1703.peg.84 or g.1703.peg.2512.
- CDP-1,2-diisopentadecanoylglycerol (13-methyl-tetradecanoyl, iso-C15) + Glycerol 3-phosphate → CMP + H+ + Phosphatidylglycerophosphate (13-methyltetradecanoyl, iso-C15) in the cytoplasm. isopentadecanoyl-CDPdiacylglycerolsn-glycerol-3-phosphate 3-phosphatidyltransferase (EC 2.7.8.5), encoded by g.1703.peg.883 or g.1703.peg.4001.
- H2O + Phosphatidylglycerophosphate (13-methyltetradecanoyl, iso-C15) → Phosphatidylglycerol (13-methyltetradecanoyl, iso-C15) + phosphate in the cytoplasm. isopentadecanoyl-Phosphatidylglycerophosphate phosphohydrolase (EC 3.1.3.27), encoded by g.1703.peg.3126.
- CDP-1,2-diisopentadecanoylglycerol (13-methyl-tetradecanoyl, iso-C15) + L-serine → CMP + H+ + Phosphatidylserine (13-methyl-tetradecanoyl, iso-C15) in the cytoplasm. isopentadecanoyl-CDPdiacylglycerol-serine O-phosphatidyltransferase (EC 2.7.8.8), encoded by g.1703.peg.4622.
- H+ + Phosphatidylserine (13-methyl-tetradecanoyl, iso-C15) → CO2 + Phosphatidylethanolamine (13-methyl-tetradecanoyl, iso-C15) in the cytoplasm. isopentadecanoyl-phosphatidylserine decarboxylase (EC 4.1.1.65), encoded by g.1703.peg.1565 or g.1703.peg.1173 or g.1703.peg.1078.
- Glycerol 3-phosphate + H+ + fa6coa,Iso-C16:0 CoA Isohexadecanoyl-CoA → 1-isohexadecanoyl-sn-glycerol 3-phosphate (14-methyl-pentadecanoyl, iso-C16) + CoA in the cytoplasm. isohexadecanoyl-glycerol-3-phosphate O-acyltransferase (EC 2.3.1.15), encoded by g.1703.peg.2051 or g.1703.peg.2660 or (g.1703.peg.3265 and g.1703.peg.2520).
- 1-isohexadecanoyl-sn-glycerol 3-phosphate (14-methyl-pentadecanoyl, iso-C16) + fa6coa,Iso-C16:0 CoA Isohexadecanoyl-CoA → CoA + H+ + 1,2-diisohexadecanoyl-sn-glycerol 3-phosphate (14-methyl-pentadecanoyl, iso-C16) in the cytoplasm. isohexadecanoyl-1-acylglycerol-3-phosphate O-acyltransferase (EC 2.3.1.51), encoded by g.1703.peg.2163 or g.1703.peg.2065 or g.1703.peg.141.
- CTP + H+ + 1,2-diisohexadecanoyl-sn-glycerol 3-phosphate (14-methyl-pentadecanoyl, iso-C16) → CDP-1,2-diisohexadecanoylglycerol (14-methyl-pentadecanoyl, iso-C16) + Diphosphate in the cytoplasm. isohexadecanoyl-phosphatidate cytidylyltransferase (EC 2.7.7.41), encoded by g.1703.peg.2512 or g.1703.peg.84 or g.1703.peg.2940.
- CDP-1,2-diisohexadecanoylglycerol (14-methyl-pentadecanoyl, iso-C16) + Glycerol 3-phosphate → CMP + H+ + Phosphatidylglycerophosphate (14-methylpentadecanoyl, iso-C16) in the cytoplasm. isohexadecanoyl-CDPdiacylglycerolsn-glycerol-3-phosphate 3-phosphatidyltransferase (EC 2.7.8.5), encoded by g.1703.peg.4001 or g.1703.peg.883.
- H2O + Phosphatidylglycerophosphate (14-methylpentadecanoyl, iso-C16) → Phosphatidylglycerol (14-methylpentadecanoyl, iso-C16) + phosphate in the cytoplasm. isohexadecanoyl-Phosphatidylglycerophosphate phosphohydrolase (EC 3.1.3.27), encoded by g.1703.peg.3126.
- CDP-1,2-diisohexadecanoylglycerol (14-methyl-pentadecanoyl, iso-C16) + L-serine → CMP + H+ + Phosphatidylserine (14-methyl-pentadecanoyl, iso-C16) in the cytoplasm. isohexadecanoyl-CDPdiacylglycerol-serine O-phosphatidyltransferase (EC 2.7.8.8), encoded by g.1703.peg.4622.
- H+ + Phosphatidylserine (14-methyl-pentadecanoyl, iso-C16) → CO2 + Phosphatidylethanolamine (14-methyl-pentadecanoyl, iso-C16) in the cytoplasm. isohexadecanoyl-phosphatidylserine decarboxylase (EC 4.1.1.65), encoded by g.1703.peg.1078 or g.1703.peg.1565 or g.1703.peg.1173.
- Glycerol 3-phosphate + fa11coa, Iso-C17:0 CoA Isoheptadecanoyl-CoA → 1-isoheptadecanoyl-sn-glycerol 3-phosphate (15-methyl-hexadecanoyl, iso-C17) + CoA in the cytoplasm. isoheptadecanoyl-glycerol-3-phosphate O-acyltransferase (EC 2.3.1.15), encoded by g.1703.peg.2051 or g.1703.peg.2660 or (g.1703.peg.3265 and g.1703.peg.2520).
- 1-isoheptadecanoyl-sn-glycerol 3-phosphate (15-methyl-hexadecanoyl, iso-C17) + fa11coa, Iso-C17:0 CoA Isoheptadecanoyl-CoA → CoA + 1,2-diisoheptadecanoyl-sn-glycerol 3-phosphate (15-methyl-hexadecanoyl, iso-C17) in the cytoplasm. isoheptadecanoyl-1-acylglycerol-3-phosphate O-acyltransferase (EC 2.3.1.51), encoded by g.1703.peg.2065 or g.1703.peg.141 or g.1703.peg.2163.
- CTP + H+ + 1,2-diisoheptadecanoyl-sn-glycerol 3-phosphate (15-methyl-hexadecanoyl, iso-C17) → CDP-1,2-diisoheptadecanoylglycerol (15-methyl-hexadecanoyl, iso-C17) + Diphosphate in the cytoplasm. isoheptadecanoyl-phosphatidate cytidylyltransferase (EC 2.7.7.41), encoded by g.1703.peg.2512 or g.1703.peg.84 or g.1703.peg.2940.
- CDP-1,2-diisoheptadecanoylglycerol (15-methyl-hexadecanoyl, iso-C17) + Glycerol 3-phosphate → CMP + H+ + Phosphatidylglycerophosphate (15-methyl-hexadecanoyl, iso-C17) in the cytoplasm. isoheptadecanoyl-CDPdiacylglycerolsn-glycerol-3-phosphate 3-phosphatidyltransferase (EC 2.7.8.5), encoded by g.1703.peg.4001 or g.1703.peg.883.
- H2O + Phosphatidylglycerophosphate (15-methyl-hexadecanoyl, iso-C17) → Phosphatidylglycerol (15-methyl-hexadecanoyl, iso-C17) + phosphate in the cytoplasm. isoheptadecanoyl-Phosphatidylglycerophosphate phosphohydrolase (EC 3.1.3.27), encoded by g.1703.peg.3126.
- CDP-1,2-diisoheptadecanoylglycerol (15-methyl-hexadecanoyl, iso-C17) + L-serine → CMP + H+ + Phosphatidylserine (15-methyl-hexadecanoyl, iso-C17) in the cytoplasm. isoheptadecanoyl-CDPdiacylglycerol-serine O-phosphatidyltransferase (EC 2.7.8.8), encoded by g.1703.peg.4622.
- H+ + Phosphatidylserine (15-methyl-hexadecanoyl, iso-C17) → CO2 + Phosphatidylethanolamine (15-methyl-hexadecanoyl, iso-C17) in the cytoplasm. isoheptadecanoyl-phosphatidylserine decarboxylase (EC 4.1.1.65), encoded by g.1703.peg.1565 or g.1703.peg.1173 or g.1703.peg.1078.
- Glycerol 3-phosphate + NADP+ → Dihydroxyacetone phosphate + H+ + NADPH in the cytoplasm. glycerol-3-phosphate dehydrogenase (NADP) (EC 1.1.1.94), encoded by g.1703.peg.793 or g.1703.peg.793.
- Glycerol 3-phosphate + Ubiquinone-8 → Dihydroxyacetone phosphate + Ubiquinol-8 in the cytoplasm. glycerol-3-phosphate dehydrogenase (ubiquinone-8) (EC 1.1.99.5), encoded by g.1703.peg.788 or (g.1703.peg.1214 and g.1703.peg.1857).
- Glycerol 3-phosphate + Menaquinone 8 → Dihydroxyacetone phosphate + Menaquinol 8 in the cytoplasm. glycerol-3-phosphate dehydrogenase (menaquinone-8) (EC 1.1.99.5), encoded by g.1703.peg.788 or (g.1703.peg.1214 and g.1703.peg.1857).
- 2-Demethylmenaquinone 8 + Glycerol 3-phosphate → 2-Demethylmenaquinol 8 + Dihydroxyacetone phosphate in the cytoplasm. glycerol-3-phosphate dehydrogenase (demethylmenaquinone-8) (EC 1.1.99.5), encoded by g.1703.peg.788 or (g.1703.peg.1857 and g.1703.peg.1214).
- FAD + Glycerol 3-phosphate → Dihydroxyacetone phosphate + FADH2 in the cytoplasm. glycerol 3 phosphate dehydrogenase FAD irreversible, encoded by g.1703.peg.1214 or g.1703.peg.788 or g.1703.peg.1857.
- CDP-1,2-ditetradecanoylglycerol + L-serine → CMP + H+ + phosphatidylserine (ditetradecanoyl, n-C14:0) in the cytoplasm. Phosphatidylserine syntase (n-C14:0) (EC 2.7.8.8), encoded by g.1703.peg.4622.
- H+ + phosphatidylserine (ditetradecanoyl, n-C14:0) → CO2 + phosphatidylethanolamine (ditetradecanoyl, n-C14:0) in the cytoplasm. Phosphatidylserine decarboxylase (n-C14:0) (EC 4.1.1.65), encoded by g.1703.peg.1565 or g.1703.peg.1173 or g.1703.peg.1078.
- ATP + CoA + Pimelate → AMP + Pimeloyl-CoA + Diphosphate in the cytoplasm. 6-carboxyhexanoate-CoA ligase (EC 6.2.1.14), no gene assigned.
- 1,2-Diacyl-sn-glycerol (didodecanoyl, n-C12:0) + ATP → ADP + H+ + 1,2-didodecanoyl-sn-glycerol 3-phosphate in the cytoplasm. diacylglycerol kinase (n-C12:0) (EC 2.7.1.107), encoded by g.1703.peg.2223.
- 1,2-Diacyl-sn-glycerol (ditetradecanoyl, n-C14:0) + ATP → ADP + H+ + 1,2-ditetradecanoyl-sn-glycerol 3-phosphate in the cytoplasm. diacylglycerol kinase (n-C14:0) (EC 2.7.1.107), encoded by g.1703.peg.2223.
- 1,2-Diacyl-sn-glycerol (ditetradec-7-enoyl, n-C14:1) + ATP → ADP + H+ + 1,2-ditetradec-7-enoyl-sn-glycerol 3-phosphate in the cytoplasm. diacylglycerol kinase (n-C14:1) (EC 2.7.1.107), encoded by g.1703.peg.2223.
- 1,2-Diacyl-sn-glycerol (dihexadecanoyl, n-C16:0) + ATP → ADP + H+ + 1,2-dihexadecanoyl-sn-glycerol 3-phosphate in the cytoplasm. diacylglycerol kinase (n-C16:0) (EC 2.7.1.107), encoded by g.1703.peg.2223.
- 1,2-Diacyl-sn-glycerol (dihexadec-9-enoyl, n-C16:1) + ATP → ADP + H+ + 1,2-dihexadec-9-enoyl-sn-glycerol 3-phosphate in the cytoplasm. diacylglycerol kinase (n-C16:1) (EC 2.7.1.107), encoded by g.1703.peg.2223.
- 1,2-Diacyl-sn-glycerol (dioctadecanoyl, n-C18:0) + ATP → ADP + H+ + 1,2-dioctadecanoyl-sn-glycerol 3-phosphate in the cytoplasm. diacylglycerol kinase (n-C18:0) (EC 2.7.1.107), encoded by g.1703.peg.2223.
- 1,2-Diacyl-sn-glycerol (dioctadec-11-enoyl, n-C18:1) + ATP → ADP + H+ + 1,2-dioctadec-11-enoyl-sn-glycerol 3-phosphate in the cytoplasm. diacylglycerol kinase (n-C18:1) (EC 2.7.1.107), encoded by g.1703.peg.2223.
- sn-Glycero-3-phosphocholine + H2O → Choline + Glycerol 3-phosphate + H+ in the cytoplasm. Glycerophosphodiester Phosphodiesterase (Glycerophosphocholine) (EC 3.1.4.2, 3.1.4.46), encoded by g.1703.peg.33 or g.1703.peg.1888 or g.1703.peg.1344.
- 1,2-Dianteisoheptadecanoyl-sn-glycerol + ATP → ADP + H+ + 1,2-dianteisoheptadecanoyl-sn-glycerol 3-phosphate (14-methyl-hexadecanoyl, anteiso-C17) in the cytoplasm. anteisoheptadecanoyl-Diacylglycerol kinase (EC 2.7.1.107), encoded by g.1703.peg.2223.
- 1,2-Dianteisopentadecanoyl-sn-glycerol + ATP → ADP + H+ + 1,2-dianteisopentadecanoyl-sn-glycerol 3-phosphate (12-methyl-tetradecanoyl, anteiso-C15) in the cytoplasm. anteisopentadecanoyl-Diacylglycerol kinase (EC 2.7.1.107), encoded by g.1703.peg.2223.
- 1,2-Diisoheptadecanoyl-sn-glycerol + ATP → ADP + H+ + 1,2-diisoheptadecanoyl-sn-glycerol 3-phosphate (15-methyl-hexadecanoyl, iso-C17) in the cytoplasm. isoheptadecanoyl-Diacylglycerol kinase (EC 2.7.1.107), encoded by g.1703.peg.2223.
- 1,2-Diisohexadecanoyl-sn-glycerol + ATP → ADP + H+ + 1,2-diisohexadecanoyl-sn-glycerol 3-phosphate (14-methyl-pentadecanoyl, iso-C16) in the cytoplasm. isohexadecanoyl-Diacylglycerol kinase (EC 2.7.1.107), encoded by g.1703.peg.2223.
- 1,2-Diisopentadecanoyl-sn-glycerol + ATP → ADP + H+ + 1,2-diisopentadecanoyl-sn-glycerol 3-phosphate (13-methyl-tetradecanoyl, iso-C15) in the cytoplasm. isopentadecanoyl-Diacylglycerol kinase (EC 2.7.1.107), encoded by g.1703.peg.2223.
- 1,2-Diisotetradecanoyl-sn-glycerol + ATP → ADP + H+ + 1,2-diisotetradecanoyl-sn-glycerol 3-phosphate (12-methyl-tridecanoyl, iso-C14) in the cytoplasm. isotetradecanoyl-Diacylglycerol kinase (EC 2.7.1.107), encoded by g.1703.peg.2223.
- 1-Acyl-sn-glycero-3-phosphoethanolamine (n-C12:0) + H2O → laurate + sn-Glycero-3-phosphoethanolamine + H+ in the cytoplasm. Lysophospholipase L1 (2-acylglycerophosphoethanolamine, n-C12:0) (EC 3.1.1.5), encoded by g.1703.peg.1345 or g.1703.peg.1018.
- sn-Glycero-3-phosphoethanolamine + H2O → Ethanolamine + Glycerol 3-phosphate + H+ in the cytoplasm. Glycerophosphodiester phosphodiesterase (Glycerophosphoethanolamine) (EC 3.1.4.46), encoded by g.1703.peg.1888 or g.1703.peg.33 or g.1703.peg.1344.
- 1-Acyl-sn-glycero-3-phosphoethanolamine (n-C14:0) + H2O → sn-Glycero-3-phosphoethanolamine + H+ + tetradecanoate (n-C14:0) in the cytoplasm. Lysophospholipase L1 (2-acylglycerophosphoethanolamine, n-C14:0) (EC 3.1.1.5), encoded by g.1703.peg.1345 or g.1703.peg.1018.
- 1-Acyl-sn-glycero-3-phosphoethanolamine (n-C14:1) + H2O → sn-Glycero-3-phosphoethanolamine + H+ + tetradecenoate (n-C14:1) in the cytoplasm. Lysophospholipase L1 (2-acylglycerophosphoethanolamine, n-C14:1) (EC 3.1.1.5), encoded by g.1703.peg.1345 or g.1703.peg.1018.
- 1-Acyl-sn-glycero-3-phosphoethanolamine (n-C16:0) + H2O → sn-Glycero-3-phosphoethanolamine + H+ + Hexadecanoate (n-C16:0) in the cytoplasm. Lysophospholipase L1 (2-acylglycerophosphoethanolamine, n-C16:0) (EC 3.1.1.5), encoded by g.1703.peg.1345 or g.1703.peg.1018.
- 1-Acyl-sn-glycero-3-phosphoethanolamine (n-C16:1) + H2O → sn-Glycero-3-phosphoethanolamine + H+ + Hexadecenoate (n-C16:1) in the cytoplasm. Lysophospholipase L1 (2-acylglycerophosphoethanolamine, n-C16:1) (EC 3.1.1.5), encoded by g.1703.peg.1018 or g.1703.peg.1345.
- 1-Acyl-sn-glycero-3-phosphoethanolamine (n-C18:0) + H2O → sn-Glycero-3-phosphoethanolamine + H+ + octadecanoate (n-C18:0) in the cytoplasm. Lysophospholipase L1 (2-acylglycerophosphoethanolamine, n-C18:0) (EC 3.1.1.5), encoded by g.1703.peg.1018 or g.1703.peg.1345.
- 1-Acyl-sn-glycero-3-phosphoethanolamine (n-C18:1) + H2O → sn-Glycero-3-phosphoethanolamine + H+ + octadecenoate (n-C18:1) in the cytoplasm. Lysophospholipase L1 (2-acylglycerophosphoethanolamine, n-C18:1) (EC 3.1.1.5), encoded by g.1703.peg.1018 or g.1703.peg.1345.
- 1-Acyl-sn-glycero-3-phosphoglycerol (n-C12:0) + H2O → laurate + Glycerophosphoglycerol + H+ in the cytoplasm. Lysophospholipase L1 (2-acylglycerophosphoglycerol, n-C12:0) (EC 3.1.1.5), encoded by g.1703.peg.1345 or g.1703.peg.1018.
- Glycerophosphoglycerol + H2O → Glycerol 3-phosphate + Glycerol + H+ in the cytoplasm. Glycerophosphodiester phosphodiesterase (Glycerophosphoglycerol) (EC 3.1.4.46), encoded by g.1703.peg.1888 or g.1703.peg.33 or g.1703.peg.1344.
- 1-Acyl-sn-glycero-3-phosphoglycerol (n-C14:0) + H2O → Glycerophosphoglycerol + H+ + tetradecanoate (n-C14:0) in the cytoplasm. Lysophospholipase L1 (2-acylglycerophosphoglycerol, n-C14:0) (EC 3.1.1.5), encoded by g.1703.peg.1018 or g.1703.peg.1345.
- 1-Acyl-sn-glycero-3-phosphoglycerol (n-C14:1) + H2O → Glycerophosphoglycerol + H+ + tetradecenoate (n-C14:1) in the cytoplasm. Lysophospholipase L1 (2-acylglycerophosphoglycerol, n-C14:1) (EC 3.1.1.5), encoded by g.1703.peg.1345 or g.1703.peg.1018.
- 1-Acyl-sn-glycero-3-phosphoglycerol (n-C16:0) + H2O → Glycerophosphoglycerol + H+ + Hexadecanoate (n-C16:0) in the cytoplasm. Lysophospholipase L1 (2-acylglycerophosphoglycerol, n-C16:0) (EC 3.1.1.5), encoded by g.1703.peg.1018 or g.1703.peg.1345.
- 1-Acyl-sn-glycero-3-phosphoglycerol (n-C16:1) + H2O → Glycerophosphoglycerol + H+ + Hexadecenoate (n-C16:1) in the cytoplasm. Lysophospholipase L1 (2-acylglycerophosphoglycerol, n-C16:1) (EC 3.1.1.5), encoded by g.1703.peg.1018 or g.1703.peg.1345.
- 1-Acyl-sn-glycero-3-phosphoglycerol (n-C18:0) + H2O → Glycerophosphoglycerol + H+ + octadecanoate (n-C18:0) in the cytoplasm. Lysophospholipase L1 (2-acylglycerophosphoglycerol, n-C18:0) (EC 3.1.1.5), encoded by g.1703.peg.1018 or g.1703.peg.1345.
- 1-Acyl-sn-glycero-3-phosphoglycerol (n-C18:1) + H2O → Glycerophosphoglycerol + H+ + octadecenoate (n-C18:1) in the cytoplasm. Lysophospholipase L1 (2-acylglycerophosphoglycerol, n-C18:1) (EC 3.1.1.5), encoded by g.1703.peg.1018 or g.1703.peg.1345.
- 2-dodecanoyl-sn-glycerol 3-phosphate + H2O → laurate + Glycerol 3-phosphate + 2 H+ in the cytoplasm. Lysophospholipase L2 (2-acylglycerophosphotidate, n-C12:0) (EC 3.1.1.5), encoded by g.1703.peg.1018 or g.1703.peg.1345.
- 2-tetradecanoyl-sn-glycerol 3-phosphate + H2O → Glycerol 3-phosphate + 2 H+ + tetradecanoate (n-C14:0) in the cytoplasm. Lysophospholipase L2 (2-acylglycerophosphotidate, n-C14:0) (EC 3.1.1.5), encoded by g.1703.peg.1345 or g.1703.peg.1018.
- 2-tetradec-7-enoyl-sn-glycerol 3-phosphate + H2O → Glycerol 3-phosphate + 2 H+ + tetradecenoate (n-C14:1) in the cytoplasm. Lysophospholipase L2 (2-acylglycerophosphotidate, n-C14:1) (EC 3.1.1.5), encoded by g.1703.peg.1018 or g.1703.peg.1345.
- 2-hexadecanoyl-sn-glycerol 3-phosphate + H2O → Glycerol 3-phosphate + 2 H+ + Hexadecanoate (n-C16:0) in the cytoplasm. Lysophospholipase L2 (2-acylglycerophosphotidate, n-C16:0) (EC 3.1.1.5), encoded by g.1703.peg.1018 or g.1703.peg.1345.
- 2-hexadec-9-enoyl-sn-glycerol 3-phosphate + H2O → Glycerol 3-phosphate + 2 H+ + Hexadecenoate (n-C16:1) in the cytoplasm. Lysophospholipase L2 (2-acylglycerophosphotidate, n-C16:1) (EC 3.1.1.5), encoded by g.1703.peg.1018 or g.1703.peg.1345.
- 2-octadecanoyl-sn-glycerol 3-phosphate + H2O → Glycerol 3-phosphate + 2 H+ + octadecanoate (n-C18:0) in the cytoplasm. Lysophospholipase L2 (2-acylglycerophosphotidate, n-C18:0) (EC 3.1.1.5), encoded by g.1703.peg.1345 or g.1703.peg.1018.
- 2-octadec-11-enoyl-sn-glycerol 3-phosphate + H2O → Glycerol 3-phosphate + 2 H+ + octadecenoate (n-C18:1) in the cytoplasm. Lysophospholipase L2 (2-acylglycerophosphotidate, n-C18:1) (EC 3.1.1.5), encoded by g.1703.peg.1345 or g.1703.peg.1018.
- 2-Acyl-sn-glycero-3-phosphoethanolamine (n-C12:0) + H2O → laurate + sn-Glycero-3-phosphoethanolamine + H+ in the cytoplasm. Lysophospholipase L2 (2-acylglycerophosphoethanolamine, n-C12:0) (EC 3.1.1.5), encoded by g.1703.peg.1345 or g.1703.peg.1018.
- 2-Acyl-sn-glycero-3-phosphoethanolamine (n-C14:0) + H2O → sn-Glycero-3-phosphoethanolamine + H+ + tetradecanoate (n-C14:0) in the cytoplasm. Lysophospholipase L2 (2-acylglycerophosphoethanolamine, n-C14:0) (EC 3.1.1.5), encoded by g.1703.peg.1018 or g.1703.peg.1345.
- 2-Acyl-sn-glycero-3-phosphoethanolamine (n-C14:1) + H2O → sn-Glycero-3-phosphoethanolamine + H+ + tetradecenoate (n-C14:1) in the cytoplasm. Lysophospholipase L2 (2-acylglycerophosphoethanolamine, n-C14:1) (EC 3.1.1.5), encoded by g.1703.peg.1018 or g.1703.peg.1345.
- 2-Acyl-sn-glycero-3-phosphoethanolamine (n-C16:0) + H2O → sn-Glycero-3-phosphoethanolamine + H+ + Hexadecanoate (n-C16:0) in the cytoplasm. Lysophospholipase L2 (2-acylglycerophosphoethanolamine, n-C16:0) (EC 3.1.1.5), encoded by g.1703.peg.1018 or g.1703.peg.1345.
- 2-Acyl-sn-glycero-3-phosphoethanolamine (n-C16:1) + H2O → sn-Glycero-3-phosphoethanolamine + H+ + Hexadecenoate (n-C16:1) in the cytoplasm. Lysophospholipase L2 (2-acylglycerophosphoethanolamine, n-C16:1) (EC 3.1.1.5), encoded by g.1703.peg.1018 or g.1703.peg.1345.
- 2-Acyl-sn-glycero-3-phosphoethanolamine (n-C18:0) + H2O → sn-Glycero-3-phosphoethanolamine + H+ + octadecanoate (n-C18:0) in the cytoplasm. Lysophospholipase L2 (2-acylglycerophosphoethanolamine, n-C18:0) (EC 3.1.1.5), encoded by g.1703.peg.1018 or g.1703.peg.1345.
- 2-Acyl-sn-glycero-3-phosphoethanolamine (n-C18:1) + H2O → sn-Glycero-3-phosphoethanolamine + H+ + octadecenoate (n-C18:1) in the cytoplasm. Lysophospholipase L2 (2-acylglycerophosphoethanolamine, n-C18:1) (EC 3.1.1.5), encoded by g.1703.peg.1018 or g.1703.peg.1345.
- 2-Acyl-sn-glycero-3-phosphoglycerol (n-C12:0) + H2O → laurate + Glycerophosphoglycerol + H+ in the cytoplasm. Lysophospholipase L2 (2-acylglycerophosphoglycerol, n-C12:0) (EC 3.1.1.5), encoded by g.1703.peg.1018 or g.1703.peg.1345.
- 2-Acyl-sn-glycero-3-phosphoglycerol (n-C14:0) + H2O → Glycerophosphoglycerol + H+ + tetradecanoate (n-C14:0) in the cytoplasm. Lysophospholipase L2 (2-acylglycerophosphoglycerol, n-C14:0) (EC 3.1.1.5), encoded by g.1703.peg.1345 or g.1703.peg.1018.
- 2-Acyl-sn-glycero-3-phosphoglycerol (n-C14:1) + H2O → Glycerophosphoglycerol + H+ + tetradecenoate (n-C14:1) in the cytoplasm. Lysophospholipase L2 (2-acylglycerophosphoglycerol, n-C14:1) (EC 3.1.1.5), encoded by g.1703.peg.1345 or g.1703.peg.1018.
- 2-Acyl-sn-glycero-3-phosphoglycerol (n-C16:0) + H2O → Glycerophosphoglycerol + H+ + Hexadecanoate (n-C16:0) in the cytoplasm. Lysophospholipase L2 (2-acylglycerophosphoglycerol, n-C16:0) (EC 3.1.1.5), encoded by g.1703.peg.1345 or g.1703.peg.1018.
- 2-Acyl-sn-glycero-3-phosphoglycerol (n-C16:1) + H2O → Glycerophosphoglycerol + H+ + Hexadecenoate (n-C16:1) in the cytoplasm. Lysophospholipase L2 (2-acylglycerophosphoglycerol, n-C16:1) (EC 3.1.1.5), encoded by g.1703.peg.1018 or g.1703.peg.1345.
- 2-Acyl-sn-glycero-3-phosphoglycerol (n-C18:0) + H2O → Glycerophosphoglycerol + H+ + octadecanoate (n-C18:0) in the cytoplasm. Lysophospholipase L2 (2-acylglycerophosphoglycerol, n-C18:0) (EC 3.1.1.5), encoded by g.1703.peg.1018 or g.1703.peg.1345.
- 2-Acyl-sn-glycero-3-phosphoglycerol (n-C18:1) + H2O → Glycerophosphoglycerol + H+ + octadecenoate (n-C18:1) in the cytoplasm. Lysophospholipase L2 (2-acylglycerophosphoglycerol, n-C18:1) (EC 3.1.1.5), encoded by g.1703.peg.1345 or g.1703.peg.1018.
- CTP + O-phosphonatoethanaminium(1-) + H+ → CDP-ethanolamine(1-) + Diphosphate in the cytoplasm. Phosphoethanolamine Cytidyltransferase (EC 2.7.7.14), encoded by g.1703.peg.4474.